Organism: Asparagus officinalis
Source: MapMan bin assignment (PLAZA 5.0)

Genes assigned to this bin (1):
- evm.TU.AsparagusV1_01.3379.V1.1

MapMan bin: Cellular respiration > glycolysis > methylglyoxal degradation > D-lactate dehydrogenase
Identifier: 2.1.2.4
Parent bin: Cellular respiration > glycolysis > methylglyoxal degradation
